Pathway: Glyoxylate and dicarboxylate metabolism - Subtercola sp. PAMC28395
KEGG pathway subt00630
Organism: Subtercola sp. PAMC28395 (Prokaryotes > Bacteria > Actinomycetota > Subtercola)
Projected from a reference pathway through KEGG orthologs, so not all of it need apply to this organism.
Class: Metabolism > Carbohydrate metabolism

## Glyoxylate cycle (module M00012, partly present)
(1) Acetyl-CoA + Oxaloacetate <=> Citrate. Citrate + CoA <=> Acetyl-CoA + H2O + Oxaloacetate (R00351, EC 2.3.3.1, 2.3.3.5). Catalysed by citrate synthase: KPL76_13545; 2-methylcitrate synthase: KPL76_03330.
(2) Citrate <=> cis-Aconitate. Citrate <=> cis-Aconitate + H2O (R01325, EC 4.2.1.3). Catalysed by aconitate hydratase A / 2-methylisocitrate dehydratase: acnA (KPL76_11855).
(3) cis-Aconitate <=> Isocitrate. Isocitrate <=> cis-Aconitate + H2O (R01900, EC 4.2.1.3). Catalysed by aconitate hydratase A / 2-methylisocitrate dehydratase: acnA.
(4) Isocitrate => Glyoxylate. Isocitrate <=> Succinate + Glyoxylate (R00479, EC 4.1.3.1). Catalysed by isocitrate/methylisocitrate lyase: KPL76_13695.
(5) Acetyl-CoA + Glyoxylate <=> (S)-Malate. (S)-Malate + CoA <=> Acetyl-CoA + H2O + Glyoxylate (R00472, EC 2.3.3.9). Catalysed by malate synthase: KPL76_04905.
(6) (S)-Malate <=> Oxaloacetate. Reaction R00342. No gene is listed for this step.

## Further reactions
  Acetyl-CoA => Acetoacetyl-CoA. 2 Acetyl-CoA <=> CoA + Acetoacetyl-CoA (R00238, EC 2.3.1.9). Catalysed by acetyl-CoA C-acetyltransferase: KPL76_01435, KPL76_14515.
  Propanoyl-CoA => (S)-Methylmalonyl-CoA. ATP + Propanoyl-CoA + HCO3- <=> ADP + Orthophosphate + (S)-Methylmalonyl-CoA (R01859, EC 6.4.1.3). Catalysed by acetyl-CoA/propionyl-CoA/long-chain acyl-CoA carboxylase, biotin carboxylase, biotin carboxyl carrier protein: KPL76_06565; propionyl-CoA/long-chain acyl-CoA carboxylase carboxyl transferase subunit: KPL76_06600.
  2-Phosphoglycolate => Glycolate. 2-Phosphoglycolate + H2O <=> Glycolate + Orthophosphate (R01334, EC 3.1.3.18). Catalysed by phosphoglycolate phosphatase: KPL76_04735.
  Glycolate + Oxygen <=> Glyoxylate + Hydrogen peroxide (R00475, EC 1.1.3.15). Catalysed by glycolate dehydrogenase FAD-linked subunit: KPL76_12340.
  Hydrogen peroxide => Oxygen. 2 Hydrogen peroxide <=> Oxygen + 2 H2O (R00009, EC 1.11.1.6). Catalysed by catalase: KPL76_05360.
  Glyoxylate + L-Glutamate => 2-Oxoglutarate + Glycine. Glycine + 2-Oxoglutarate <=> Glyoxylate + L-Glutamate (R00372, EC 2.6.1.-). Catalysed by 2-aminoadipate transaminase: KPL76_04555.
  Glyoxylate => Glycine. L-Alanine + Glyoxylate <=> Pyruvate + Glycine (R00369, EC 2.6.1.-). Catalysed by 2-aminoadipate transaminase: KPL76_04555.
  Glycine => L-Serine. 5,10-Methylenetetrahydrofolate + Glycine + H2O <=> Tetrahydrofolate + L-Serine (R00945, EC 2.1.2.1). Catalysed by glycine hydroxymethyltransferase: KPL76_00520.
  Glycine => Ammonia. Glycine + Tetrahydrofolate + NAD+ <=> 5,10-Methylenetetrahydrofolate + Ammonia + CO2 + NADH + H+ (R01221, EC 1.4.1.27). Catalysed by glycine cleavage system P protein (glycine dehydrogenase): gcvP (KPL76_13625); dihydrolipoyl dehydrogenase: lpdA (KPL76_11950), lpdA (KPL76_13940); glycine cleavage system T protein (aminomethyltransferase): gcvT (KPL76_13635); glycine cleavage system H protein: gcvH (KPL76_13630).
  2-Oxoglutarate + Glyoxylate => 2-Hydroxy-3-oxoadipate. 2-Hydroxy-3-oxoadipate + CO2 <=> 2-Oxoglutarate + Glyoxylate (R00474, EC 2.2.1.5). Catalysed by multifunctional 2-oxoglutarate metabolism enzyme: KPL76_13080.
  Glycolate => Glyoxylate. Glycolate + Acceptor <=> Glyoxylate + Reduced acceptor (R00476, EC 1.1.99.14). Catalysed by glycolate dehydrogenase FAD-linked subunit: KPL76_12340.
  L-Glutamate => L-Glutamine. ATP + L-Glutamate + Ammonia <=> ADP + Orthophosphate + L-Glutamine (R00253, EC 6.3.1.2). Catalysed by glutamine synthetase: KPL76_11975, glnA (KPL76_11980), KPL76_11995.
  D-Glycerate => 2-Phospho-D-glycerate. D-Glycerate + ATP <=> 2-Phospho-D-glycerate + ADP (R08572, EC 2.7.1.165). Catalysed by glycerate 2-kinase: KPL76_05540.
  Acetate => Acetyl-CoA. ATP + Acetate + CoA <=> AMP + Diphosphate + Acetyl-CoA (R00235, EC 6.2.1.1). Catalysed by acetyl-CoA synthetase: acs (KPL76_01140), KPL76_01495, acs (KPL76_05120), acs (KPL76_06035).
  N-Formylderivatives => Formate. 10-Formyltetrahydrofolate + H2O <=> Formate + Tetrahydrofolate (R00944, EC 3.5.1.10). Catalysed by formyltetrahydrofolate deformylase: purU (KPL76_06380).

## Other genes on the map
  aceB (KPL76_04900): malate synthase

## Modules complete in this genome
  Glycine cleavage system (M00621)
